A KEGG organism pathway
Organism: Rhipicephalus sanguineus (brown dog tick) (Eukaryotes > Animals > other Arthropods > Chelicerates)
Genes are placed on KEGG's reference pathway by orthology. The organism may not use every step.

## Reactions
* 2-Aminoethylphosphonate => CMP-2-aminoethylphosphonate. CTP + 2-Aminoethylphosphonate <=> Diphosphate + CMP-2-aminoethylphosphonate (R04247, EC 2.7.7.14). Catalysed by ethanolamine-phosphate cytidylyltransferase: Pect (119399641).
* CMP-2-aminoethylphosphonate => Diacylglyceryl-2-aminoethylphosphonate. CMP-2-aminoethylphosphonate + 1,2-Diacyl-sn-glycerol <=> CMP + Diacylglyceryl-2-aminoethylphosphonate (R04920, EC 2.7.8.1). Catalysed by ethanolaminephosphotransferase: bbc (119384085), 119406909; choline/ethanolamine phosphotransferase: 119382702.
* N-Trimethyl-2-aminoethylphosphonate => CMP-N-trimethyl-2-aminoethylphosphonate. CTP + N-Trimethyl-2-aminoethylphosphonate <=> Diphosphate + CMP-N-trimethyl-2-aminoethylphosphonate (R02590, EC 2.7.7.15). Catalysed by choline-phosphate cytidylyltransferase: 119387641.
* CMP-N-trimethyl-2-aminoethylphosphonate => Diacylglyceryl-N-trimethyl-2-aminoethylphosphonate. CMP-N-trimethyl-2-aminoethylphosphonate + 1,2-Diacyl-sn-glycerol <=> CMP + Diacylglyceryl-N-trimethyl-2-aminoethylphosphonate (R04922, EC 2.7.8.2). Catalysed by choline/ethanolamine phosphotransferase: 119382702.

Name of this pathway: Phosphonate and phosphinate metabolism - Rhipicephalus sanguineus (brown dog tick)
KEGG pathway rsan00440
Class: Metabolism > Metabolism of other amino acids
